# DNA damage response > DNA repair polymerase activities

Organism: Oropetium thomaeum
Source: MapMan bin assignment (PLAZA 5.0)

DNA damage response > DNA repair polymerase activities > DNA polymerase eta (POLH) (1):
Ot_Chr3_g12568

DNA damage response > DNA repair polymerase activities > DNA polymerase theta (TEB) (1):
Ot_Chr10_g24084

DNA damage response > DNA repair polymerase activities > DNA polymerase kappa (POLK) (1):
Ot_Chr4_g08468

DNA damage response > DNA repair polymerase activities > DNA polymerase lambda (POLL) (1):
Ot_Chr2_gn32484

DNA damage response > DNA repair polymerase activities > DNA polymerase (REV1) (1):
Ot_Chr2_g16210

DNA damage response > DNA repair polymerase activities > DNA polymerase zeta heterodimer (2):
Ot_Chr7_g10268, Ot_Chr9_g14639

Identifier: 14.2
Parent bin: DNA damage response
Child terms with annotated genes: DNA damage response > DNA repair polymerase activities > DNA polymerase eta (POLH) (1); DNA damage response > DNA repair polymerase activities > DNA polymerase theta (TEB) (1); DNA damage response > DNA repair polymerase activities > DNA polymerase kappa (POLK) (1); DNA damage response > DNA repair polymerase activities > DNA polymerase lambda (POLL) (1); DNA damage response > DNA repair polymerase activities > DNA polymerase (REV1) (1); DNA damage response > DNA repair polymerase activities > DNA polymerase zeta heterodimer (2)
